Pathway: Gastric cancer - Panthera pardus (leopard)
KEGG pathway ppad05226
Organism: Panthera pardus (leopard) (Eukaryotes > Animals > Mammals > Carnivora)
Genes are placed on KEGG's reference pathway by orthology. The organism may not use every step.
Class: Human Diseases > Cancer: specific types

Gastric cancer (GC) is one of the world's most common cancers. According to Lauren's histological classification gastric cancer is divided into two distinct histological groups - the intestinal and diffuse types. Several genetic changes have been identified in intestinal-type GC. The intestinal metaplasia is characterized by mutations in p53 gene, reduced expression of retinoic acid receptor beta (RAR-beta) and hTERT expression. Gastric adenomas furthermore display mutations in the APC gene, reduced p27 expression and cyclin E amplification. In addition, amplification and overexpression of c-ErbB2, reduced TGF-beta receptor type I (TGFBRI) expression and complete loss of p27 expression are commonly observed in more advanced GC. The main molecular changes observed in diffuse-type GCs include loss of E-cadherin function by mutations in CDH1 and amplification of MET and FGFR2F.

## Interactions and regulation (reference wiring, genes placed by orthology)
  CDX2 induces expression of CDH17, REG4 and ABCB1.
  CDX2 represses expression of SHH.
  WNT1 group (WNT1, WNT2, WNT2B, WNT3A, WNT3, WNT4, WNT5B, WNT5A, WNT6, WNT7A, WNT7B, WNT8A, WNT8B, WNT9A, WNT9B, WNT10B, WNT10A, WNT11, WNT16) activates the complex of LRP5/LRP6 + FZD7 group (FZD7, FZD1, FZD2, FZD3, FZD4, FZD5, FZD8, FZD6, FZD9, FZD10, 109276176 [FZD5_8]).
  FZD7 group activates DVL2/DVL1/DVL3.
  DVL2/DVL1/DVL3 binds FRAT1/FRAT2/109261937 [FRAT2].
  DVL2/DVL1/DVL3 inhibits GSK3B.
  The complex of AXIN1/AXIN2 + APC2/APC + GSK3B inhibits the complex of CSNK1A1 + CTNNB1 by phosphorylation.
  CTNNB1 activates TCF7 group (TCF7, TCF7L1, TCF7L2, LEF1).
  TCF7 group induces expression of MYC and CCND1.
  Retinoate/9-cis-Retinoic acid activates the complex of RARB + RXRA/RXRB/RXRG (this link is lost in the disease state).
  TP53 has lost its interaction with CDKN1A, GADD45B/GADD45A/GADD45G, BAX/109253093 [BAX]/109253096 [BAX], BAK1, DDB2 and POLK.
  EGF activates the complex of ERBB2 + EGFR.
  The complex of ERBB2 + EGFR activates SHC1 group (SHC1, SHC2, SHC3, SHC4) and PIK3CB group (PIK3CB, PIK3CD, PIK3CA, PIK3R2, PIK3R3, PIK3R1).
  SHC1 group activates GRB2.
  GRB2 activates SOS1/SOS2.
  SOS1/SOS2 activates HRAS/KRAS/NRAS.
  HRAS/KRAS/NRAS activates ARAF/BRAF/RAF1.
  ARAF/BRAF/RAF1 activates MAP2K1/MAP2K2 by phosphorylation.
  MAP2K1/MAP2K2 activates MAPK1/MAPK3 by phosphorylation.
  PIK3CB group activates Phosphatidylinositol-3,4,5-trisphosphate.
  Phosphatidylinositol-3,4,5-trisphosphate activates AKT3/AKT2/AKT1.
  AKT3/AKT2/AKT1 indirectly activates MTOR.
  AKT3/AKT2/AKT1 inhibits TP53 by phosphorylation.
  TP53 inhibits BCL2.
  MTOR activates RPS6KB2/RPS6KB1.
  TERT activates DNA.
  TGFB1 group (TGFB1, TGFB2, TGFB3, 109257972 [TGFB1]) activates the complex of TGFBR1 + TGFBR2.
  The complex of TGFBR1 + TGFBR2 has lost its interaction with SMAD2/SMAD3.
  SMAD2/SMAD3 binds SMAD4.
  SMAD2/SMAD3 induces expression of 109255837 [CDKN2B]/109262031 [CDKN2B] and CDKN1A (this link is lost in the disease state).
  CDKN1B inhibits the complex of CCNE1/CCNE2 + CDK2 (this link is lost in the disease state).
  The complex of CCNE1/CCNE2 + CDK2 phosphorylates RB1.
  RB1 dissociates from E2F1/E2F2/E2F3.
  CDH1 binds CTNNA1/CTNNA2 and JUP.
  CDH1 binds CTNNB1 (missing interaction).
  HGF activates MET.
  MET activates GRB2 and GAB1.
  GAB1 activates PIK3CB group.
  AKT3/AKT2/AKT1 inhibits GSK3B.
  FGF1 group (FGF1, FGF2, FGF4, FGF3, FGF22, FGF16, FGF7, FGF9, FGF18, FGF8, FGF10, FGF6, FGF5, FGF17, FGF20, FGF19, FGF21, FGF23) activates FGFR2.
  FGFR2 activates GRB2 and GAB1.
  TERT activates DNA.
  TP53 induces expression of CDKN1A, GADD45B/GADD45A/GADD45G, BAX/109253093 [BAX]/109253096 [BAX], BAK1, DDB2 and POLK (this link is lost in the disease state).

## Genes
  WNT2 (109248384): protein Wnt-2 [K00182]
  WNT2B (109272063): protein Wnt-2b [K00182]
  WNT3A (109259603): protein Wnt-3a [K00312]
  WNT3 (109259748): proto-oncogene Wnt-3 isoform X1 [K00312]
  WNT4 (109274277): protein Wnt-4 isoform X1 [K00408]
  WNT5B (109276247): protein Wnt-5b [K00444]
  WNT5A (109279118): protein Wnt-5a isoform X1 [K00444]
  WNT6 (109265051): protein Wnt-6 [K00445]
  WNT7A (109257500): protein Wnt-7a [K00572]
  WNT7B (109265719): protein Wnt-7b isoform X1 [K00572]
  WNT8A (109252095): protein Wnt-8a [K00714]
  WNT8B (109272682): protein Wnt-8b [K00714]
  PIK3CB (109259912): phosphatidylinositol 4,5-bisphosphate 3-kinase catalytic subunit beta isoform [K00922; EC 2.7.1.153]
  PIK3CD (109274075): phosphatidylinositol 4,5-bisphosphate 3-kinase catalytic subunit delta isoform isoform X1 [K00922; EC 2.7.1.153]
  PIK3CA (109275159): phosphatidylinositol 4,5-bisphosphate 3-kinase catalytic subunit alpha isoform [K00922; EC 2.7.1.153]
  WNT9A (109259601): protein Wnt-9a isoform X1 [K01064]
  WNT9B (109259736): protein Wnt-9b [K01064]
  WNT10B (109249054): protein Wnt-10b [K01357]
  WNT10A (109265050): protein Wnt-10a [K01357]
  WNT11 (109267221): protein Wnt-11 [K01384]
  WNT16 (109268901): protein Wnt-16 [K01558]
  APC2 (109257701): adenomatous polyposis coli protein 2 [K02085]
  APC (109267599): adenomatous polyposis coli protein isoform X1 [K02085]
  CTNNB1 (109248805): catenin beta-1 [K02105]
  AXIN1 (109259643): axin-1 isoform X1 [K02157]
  BAX (109253092): apoptosis regulator BAX [K02159]
  109253093: apoptosis regulator BAX [K02159]
  109253096: apoptosis regulator BAX [K02159]
  BCL2 (109275625): apoptosis regulator Bcl-2 [K02161]
  CDK2 (109270309): cyclin-dependent kinase 2 isoform X1 [K02206; EC 2.7.11.22]
  FZD2 (109258237): frizzled-2 [K02235]
  FZD3 (109262362): frizzled-3 isoform X1 [K02329]
  DVL2 (109245979): segment polarity protein dishevelled homolog DVL-2 isoform X1 [K02353]
  DVL1 (109273921): segment polarity protein dishevelled homolog DVL-1 isoform X1 [K02353]
  DVL3 (109275214): segment polarity protein dishevelled homolog DVL-3 isoform X1 [K02353]
  FZD4 (109267311): frizzled-4 isoform X1 [K02354]
  FZD5 (109265155): frizzled-5 [K02375]
  109276176: frizzled-8-like [K02375]
  FZD8 (109276288): frizzled-8 [K02375]
  FZD6 (109277964): frizzled-6 [K02376]
  FZD7 (109259199): frizzled-7 [K02432]
  FZD1 (109263669): frizzled-1 [K02432]
  TCF7 (109250863): transcription factor 7 isoform X1 [K02620]
  PIK3R2 (109247606): phosphatidylinositol 3-kinase regulatory subunit beta [K02649]
  PIK3R3 (109266953): phosphatidylinositol 3-kinase regulatory subunit gamma [K02649]
  PIK3R1 (109275060): phosphatidylinositol 3-kinase regulatory subunit alpha isoform X1 [K02649]
  HRAS (109259759): GTPase HRas [K02833]
  FZD9 (109250592): frizzled-9 [K02842]
  FZD10 (109257591): frizzled-10 [K02842]
  LRP5 (109246877): low-density lipoprotein receptor-related protein 5 [K03068]
  LRP6 (109268615): low-density lipoprotein receptor-related protein 6 [K03068]
  FRAT1 (109272709): proto-oncogene FRAT1 [K03069]
  GSK3B (109266441): glycogen synthase kinase-3 beta isoform X1 [K03083; EC 2.7.11.26]
  109261937: GSK-3-binding protein FRAT2-like [K03096]
  FRAT2 (109272710): GSK-3-binding protein FRAT2 isoform X1 [K03096]
  SOS1 (109265500): son of sevenless homolog 1 isoform X1 [K03099]
  SOS2 (109268505): son of sevenless homolog 2 isoform X1 [K03099]
  WNT1 (109249055): proto-oncogene Wnt-1 [K03209]
  POLK (109274988): DNA polymerase kappa isoform X1 [K03511; EC 2.7.7.7]
  EGF (109248153): pro-epidermal growth factor isoform X1 [K04357]
  FGF4 (109247037): fibroblast growth factor 4 [K04358]
  FGF3 (109247038): fibroblast growth factor 3 [K04358]
  FGF22 (109257669): fibroblast growth factor 22 [K04358]
  FGF16 (109258958): fibroblast growth factor 16 [K04358]
  FGF7 (109263014): fibroblast growth factor 7 isoform X1 [K04358]
  FGF9 (109266172): fibroblast growth factor 9 [K04358]
  FGF18 (109267492): fibroblast growth factor 18 isoform X1 [K04358]
  FGF8 (109273012): fibroblast growth factor 8 isoform X1 [K04358]
  FGF10 (109275883): fibroblast growth factor 10 [K04358]
  FGF6 (109276373): fibroblast growth factor 6 [K04358]
  FGF5 (109277040): fibroblast growth factor 5 isoform X1 [K04358]
  FGF17 (109277365): fibroblast growth factor 17 isoform X1 [K04358]
  FGF20 (109277393): fibroblast growth factor 20 [K04358]
  EGFR (109267979): epidermal growth factor receptor isoform X1 [K04361; EC 2.7.10.1]
  GRB2 (109276940): growth factor receptor-bound protein 2 [K04364]
  BRAF (109269114): serine/threonine-protein kinase B-raf isoform X1 [K04365; EC 2.7.11.1]
  RAF1 (109257492): RAF proto-oncogene serine/threonine-protein kinase isoform X1 [K04366; EC 2.7.11.1]
  MAP2K1 (109262816): dual specificity mitogen-activated protein kinase kinase 1 isoform X1 [K04368; EC 2.7.12.2]
  MAP2K2 (109255967): dual specificity mitogen-activated protein kinase kinase 2 isoform X1 [K04369; EC 2.7.12.2]
  MAPK1 (109259699): mitogen-activated protein kinase 1 [K04371; EC 2.7.11.24]
  MAPK3 (109261343): mitogen-activated protein kinase 3 [K04371; EC 2.7.11.24]
  MYC (109273136): myc proto-oncogene protein [K04377]
  AXIN2 (109277160): axin-2 [K04385]
  TGFBR2 (109251365): TGF-beta receptor type-2 [K04388; EC 2.7.11.30]
  GADD45B (109257746): growth arrest and DNA damage-inducible protein GADD45 beta [K04402]
  GADD45A (109266705): growth arrest and DNA damage-inducible protein GADD45 alpha [K04402]
  GADD45G (109275530): growth arrest and DNA damage-inducible protein GADD45 gamma [K04402]
  TP53 (109245932): cellular tumor antigen p53 [K04451]
  AKT3 (109251379): RAC-gamma serine/threonine-protein kinase isoform X1 [K04456; EC 2.7.11.1]
  AKT2 (109256570): RAC-beta serine/threonine-protein kinase [K04456; EC 2.7.11.1]
  AKT1 (109257810): RAC-alpha serine/threonine-protein kinase isoform X1 [K04456; EC 2.7.11.1]
  TCF7L1 (109263707): transcription factor 7-like 1 isoform X1 [K04490]
  TCF7L2 (109272915): transcription factor 7-like 2 isoform X1 [K04491]
  LEF1 (109247814): lymphoid enhancer-binding factor 1 isoform X1 [K04492]
  SMAD2 (109275745): mothers against decapentaplegic homolog 2 isoform X1 [K04500]
  SMAD4 (109275709): mothers against decapentaplegic homolog 4 isoform X1 [K04501]
  CCND1 (109246902): G1/S-specific cyclin-D1 [K04503]
  TGFBR1 (109270084): TGF-beta receptor type-1 isoform X1 [K04674; EC 2.7.11.30]
  109255837: cyclin-dependent kinase inhibitor 2B [K04685]
  109262031: cyclin-dependent kinase inhibitor 2B [K04685]
  RPS6KB2 (109246850): ribosomal protein S6 kinase beta-2 isoform X1 [K04688; EC 2.7.11.1]
  RPS6KB1 (109256121): ribosomal protein S6 kinase beta-1 isoform X1 [K04688; EC 2.7.11.1]
  ERBB2 (109247423): receptor tyrosine-protein kinase erbB-2 isoform X1 [K05083; EC 2.7.10.1]
  FGFR2 (109272992): fibroblast growth factor receptor 2 isoform X1 [K05093; EC 2.7.10.1]
  MET (109248389): hepatocyte growth factor receptor isoform X1 [K05099; EC 2.7.10.1]
  HGF (109268152): hepatocyte growth factor isoform X1 [K05460]
  ABCB1 (109263641): ATP-binding cassette, subfamily B (MDR/TAP), member 1 [K05658; EC 7.6.2.2]
  CDH1 (109270716): cadherin-1 [K05689]
  CTNNA1 (109252133): catenin alpha [K05691]
  CTNNA2 (109263559): catenin alpha [K05691]
  SHC1 (109256269): SHC-transforming protein 1 isoform X1 [K06279]
  RB1 (109265951): retinoblastoma-associated protein isoform X1 [K06618]
  E2F3 (109252691): transcription factor E2F3 isoform X1 [K06620]
  CDKN1B (109268629): cyclin-dependent kinase inhibitor 1B isoform X1 [K06624]
  CDKN1A (109271531): cyclin-dependent kinase inhibitor 1 [K06625]
  CCNE1 (109251568): G1/S-specific cyclin-E1 [K06626]
  CCNE2 (109269512): G1/S-specific cyclin-E2 isoform X1 [K06626]
  CDH17 (109269502): cadherin 17, LI cadherin [K06811]
  MTOR (109274103): serine/threonine-protein kinase mTOR [K07203; EC 2.7.11.1]
  KRAS (109268745): GTPase KRas isoform X1 [K07827]
  NRAS (109272105): GTPase NRas [K07828]
  RXRA (109258269): retinoic acid receptor RXR-alpha isoform X1 [K08524]
  RXRB (109271425): retinoic acid receptor RXR-beta isoform X1 [K08525]
  RXRG (109276632): retinoic acid receptor RXR-gamma isoform X1 [K08526]
  RARB (109251390): retinoic acid receptor beta [K08528]
  MLH1 (109248723): DNA mismatch repair protein MLH1 [K08734]
  ARAF (109248156): serine/threonine-protein kinase A-Raf [K08845; EC 2.7.11.1]
  CSNK1A1 (109275937): casein kinase I isoform X1 [K08957; EC 2.7.11.1]
  E2F2 (109274297): transcription factor E2F2 [K09389]
  GAB1 (109249832): GRB2-associated-binding protein 1 [K09593]
  JUP (109258560): junction plakoglobin [K10056]
  DDB2 (109245111): DNA damage-binding protein 2 isoform X1 [K10140]
  TERT (109267865): telomerase reverse transcriptase [K11126; EC 2.7.7.49]
  SHH (109252339): sonic hedgehog protein [K11988]
  109257972: transforming growth factor beta-1-like isoform X1 [K13375]
  TGFB1 (109258015): transforming growth factor beta-1 isoform X1 [K13375]
  TGFB2 (109276581): transforming growth factor beta-2 isoform X1 [K13376]
  TGFB3 (109253865): transforming growth factor beta-3 isoform X1 [K13377]
  BAK1 (109271451): bcl-2 homologous antagonist/killer [K14021]
  SHC2 (109257730): SHC-transforming protein 2 isoform X1 [K17447]
  SHC3 (109275536): SHC-transforming protein 3 isoform X1 [K17448]
  SHC4 (109263016): SHC-transforming protein 4 [K17449]
  E2F1 (109272548): transcription factor E2F1 isoform X1 [K17454]
  FGF1 (109252228): fibroblast growth factor 1 isoform X1 [K18496]
  FGF2 (109246691): fibroblast growth factor 2 [K18497]
  CDX2 (109266127): homeobox protein CDX2 [K22234]
  REG4 (109272164): regenerating islet-derived protein 4 [K22244]
  FGF23 (109276197): fibroblast growth factor 23 [K22428]
  FGF21 (109253108): fibroblast growth factor 21 [K22429]
  FGF19 (109246904): fibroblast growth factor 19 [K22603]
  SMAD3 (109262802): mothers against decapentaplegic homolog 3 isoform X1 [K23605]
